Organism: Sphingomonas chungangi. Proteins placed by automatic annotation (unreviewed entries).

Member: D-alanine--D-alanine ligase (EC 6.3.2.4). Genes: ddl (HZF05_04825, A0A838L401)
  2 D-alanine + ATP = D-alanyl-D-alanine + ADP + phosphate + H(+) [RHEA:11224]
Member: UDP-N-acetylmuramate dehydrogenase (EC 1.3.1.98). Genes: murB (HZF05_04820, A0A838L2K8)
  UDP-N-acetyl-alpha-D-muramate + NADP(+) = UDP-N-acetyl-3-O-(1-carboxyvinyl)-alpha-D-glucosamine + NADPH + H(+) [RHEA:12248]
Member: glutamate racemase (EC 5.1.1.3). Genes: murI (HZF05_13395, A0A838L856)
  L-glutamate = D-glutamate [RHEA:12813]
Member: UDP-N-acetylmuramoyl-L-alanine--D-glutamate ligase (EC 6.3.2.9). Genes: murD (HZF05_04795, A0A838L4N7)
  UDP-N-acetyl-alpha-D-muramoyl-L-alanine + D-glutamate + ATP = UDP-N-acetyl-alpha-D-muramoyl-L-alanyl-D-glutamate + ADP + phosphate + H(+) [RHEA:16429]
Member: UDP-N-acetylglucosamine 1-carboxyvinyltransferase (EC 2.5.1.7). Genes: murA (HZF05_12120, A0A838L6R1)
  phosphoenolpyruvate + UDP-N-acetyl-alpha-D-glucosamine = UDP-N-acetyl-3-O-(1-carboxyvinyl)-alpha-D-glucosamine + phosphate [RHEA:18681]
Member: UDP-N-acetylmuramate--L-alanine ligase (EC 6.3.2.8). Genes: murC (HZF05_04810, A0A838L4C4)
  UDP-N-acetyl-alpha-D-muramate + L-alanine + ATP = UDP-N-acetyl-alpha-D-muramoyl-L-alanine + ADP + phosphate + H(+) [RHEA:23372]
Member: UDP-N-acetylmuramoyl-L-alanyl-D-glutamate--2,6-diaminopimelate ligase (EC 6.3.2.13). Genes: murE (HZF05_04780, A0A838L5D5)
  UDP-N-acetyl-alpha-D-muramoyl-L-alanyl-D-glutamate + meso-2,6-diaminopimelate + ATP = UDP-N-acetyl-alpha-D-muramoyl-L-alanyl-gamma-D-glutamyl-meso-2,6-diaminopimelate + ADP + phosphate + H(+) [RHEA:23676]
Member: peptidoglycan glycosyltransferase (EC 2.4.99.28). Genes: HZF05_12145 (A0A838L8H7), HZF05_12195 (A0A838L8I5), HZF05_15415 (A0A838L9T3), mtgA (HZF05_19805, A0A838LA85), pbpC (HZF05_20510, A0A838LAN8), rodA (HZF05_21495, A0A838LB79)
  [GlcNAc-(1->4)-Mur2Ac(oyl-L-Ala-gamma-D-Glu-L-Lys-D-Ala-D-Ala)](n)-di-trans,octa-cis-undecaprenyl diphosphate + beta-D-GlcNAc-(1->4)-Mur2Ac(oyl-L-Ala-gamma-D-Glu-L-Lys-D-Ala-D-Ala)-di-trans,octa-cis-undecaprenyl diphosphate = [GlcNAc-(1->4)-Mur2Ac(oyl-L-Ala-gamma-D-Glu-L-Lys-D-Ala-D-Ala)](n+1)-di-trans,octa-cis-undecaprenyl diphosphate + di-trans,octa-cis-undecaprenyl diphosphate + H(+) [RHEA:23708]
Member: UDP-N-acetylmuramoyl-tripeptide--D-alanyl-D-alanine ligase (EC 6.3.2.10). Genes: murF (HZF05_04785, A0A838L2W3)
  D-alanyl-D-alanine + UDP-N-acetyl-alpha-D-muramoyl-L-alanyl-gamma-D-glutamyl-meso-2,6-diaminopimelate + ATP = UDP-N-acetyl-alpha-D-muramoyl-L-alanyl-gamma-D-glutamyl-meso-2,6-diaminopimeloyl-D-alanyl-D-alanine + ADP + phosphate + H(+) [RHEA:28374]
Member: phospho-N-acetylmuramoyl-pentapeptide-transferase (EC 2.7.8.13). Genes: mraY (HZF05_04790, A0A838L772)
  UDP-N-acetyl-alpha-D-muramoyl-L-alanyl-gamma-D-glutamyl-meso-2,6-diaminopimeloyl-D-alanyl-D-alanine + di-trans,octa-cis-undecaprenyl phosphate = di-trans,octa-cis-undecaprenyl diphospho-N-acetyl-alpha-D-muramoyl-L-alanyl-D-glutamyl-meso-2,6-diaminopimeloyl-D-alanyl-D-alanine + UMP [RHEA:28386]
Member: undecaprenyldiphospho-muramoylpentapeptide beta-N-acetylglucosaminyltransferase (EC 2.4.1.227). Genes: murG (HZF05_04805, A0A838L204)
  di-trans,octa-cis-undecaprenyl diphospho-N-acetyl-alpha-D-muramoyl-L-alanyl-D-glutamyl-meso-2,6-diaminopimeloyl-D-alanyl-D-alanine + UDP-N-acetyl-alpha-D-glucosamine = di-trans,octa-cis-undecaprenyl diphospho-[N-acetyl-alpha-D-glucosaminyl-(1->4)]-N-acetyl-alpha-D-muramoyl-L-alanyl-D-glutamyl-meso-2,6-diaminopimeloyl-D-alanyl-D-alanine + UDP + H(+) [RHEA:31227]
Other members. Genes: HZF05_08215 (A0A838L3M3), HZF05_16425 (A0A838L8P0), HZF05_14005 (A0A838L9H6), HZF05_17150 (A0A838LB44), HZF05_20055 (A0A838LBZ2), HZF05_21075 (A0A838LCK0), murJ (HZF05_20325, A0A838LE72), HZF05_21055 (A0A838LEM3)

Pathway: peptidoglycan biosynthesis (cell wall biogenesis) in Sphingomonas chungangi.
